Purine salvage in Legionella micdadei ATCC 33218

Genome GCF_000953635.1 (Gammaproteobacteria); 2 of 5 orthologous groups present.

- XapA, Purine nucleoside phosphorylase (COG0005; EC 2.4.2.1): LMI_RS08345 (WP_045099389.1, 276 aa)
  (1) a purine D-ribonucleoside + phosphate = a purine nucleobase + alpha-D-ribose 1-phosphate. (2) a purine 2'-deoxy-D-ribonucleoside + phosphate = a purine nucleobase + 2-deoxy-alpha-D-ribose 1-phosphate
- HptA, Hypoxanthine-guanine phosphoribosyltransferase (COG0634; EC 2.4.2.8): LMI_RS07120 (WP_045099176.1, 186 aa)
  IMP + diphosphate = hypoxanthine + 5-phospho-alpha-D-ribose 1-diphosphate
Not found in this genome: DeoD (COG0813), Apt (COG0503), Hpt1 (COG2236)
